A KEGG organism pathway
Organism: Mycetohabitans endofungorum B60
Genes are placed on KEGG's reference pathway by orthology. The organism may not use every step.
Only part of this genome's gene assignments is listed here.

Reactions:
  Cys-Gly => Glycine + L-Cysteine. Cys-Gly + H2O <=> L-Cysteine + Glycine (R00899, EC 3.4.11.2). Catalysed by aminopeptidase N: pepN (IHE33_03715).
  R-S-Cysteinylglycine => S-Substituted L-cysteine + Glycine. R-S-Cysteinylglycine + H2O <=> S-Substituted L-cysteine + Glycine (R04951, EC 3.4.11.2). Catalysed by aminopeptidase N: pepN.
  NADP+ => NADPH. 6-Phospho-D-gluconate + NADP+ <=> D-Ribulose 5-phosphate + CO2 + NADPH + H+ (R01528, EC 1.1.1.44). Catalysed by 6-phosphogluconate dehydrogenase: gndA (IHE33_14005).

This pathway is Glutathione metabolism - Mycetohabitans endofungorum B60.
KEGG pathway menf00480
Class: Metabolism > Metabolism of other amino acids
